Phytohormone action > salicylic acid > biosynthesis
Aegilops tauschii, MapMan bin assignment (PLAZA 5.0)

Identifier: 11.8.1
Parent bin: Phytohormone action > salicylic acid
Child terms with annotated genes: Phytohormone action > salicylic acid > biosynthesis > isochorismate synthase (1)

Phytohormone action > salicylic acid > biosynthesis > isochorismate synthase (1):
- AET5Gv20470900
